Nutrient uptake > nitrogen assimilation > nitrate uptake system
Lolium perenne, MapMan bin assignment (PLAZA 5.0)

Identifier: 25.1.2
Parent bin: Nutrient uptake > nitrogen assimilation
Child terms with annotated genes: Nutrient uptake > nitrogen assimilation > nitrate uptake system > nitrate transceptor (NRT1.1) (4); Nutrient uptake > nitrogen assimilation > nitrate uptake system > signalling factor (NRG2) (1); Nutrient uptake > nitrogen assimilation > nitrate uptake system > nitrate-CPK-NLP signalling network (2); Nutrient uptake > nitrogen assimilation > nitrate uptake system > nitrate transporter (NRT2) (15); Nutrient uptake > nitrogen assimilation > nitrate uptake system > regulatory factor (NRT3) (3)

Nutrient uptake > nitrogen assimilation > nitrate uptake system > nitrate transceptor (NRT1.1) (4):
- V3.Lp_chr1_0G10894
- V3.Lp_chr1_0G10892
- V3.Lp_chr4_0G28030
- V3.Lp_chr7_0.1G6694

Nutrient uptake > nitrogen assimilation > nitrate uptake system > signalling factor (NRG2) (1):
- V3.Lp_chr1_0G11192

Nutrient uptake > nitrogen assimilation > nitrate uptake system > nitrate-CPK-NLP signalling network (2):
V3.Lp_chr1_0G5960 V3.Lp_chr3_0G7078

Nutrient uptake > nitrogen assimilation > nitrate uptake system > nitrate transporter (NRT2) (15):
V3.Lp_chr4_0G29168, V3.Lp_chr4_0G29112, V3.Lp_chr6_0G894, V3.Lp_chr2_0G18400, V3.Lp_chr6_0G1066, V3.Lp_chr6_0G908, V3.Lp_chr6_0G892, V3.Lp_chr6_0G982, V3.Lp_chr3_0G12158, V3.Lp_chr3_0G15584, V3.Lp_chr6_0G1032, V3.Lp_chr5_0G9500, V3.Lp_chr6_0G1000, V3.Lp_chr6_0G904, V3.Lp_chr6_0G1068

Nutrient uptake > nitrogen assimilation > nitrate uptake system > regulatory factor (NRT3) (3):
V3.Lp_chr6_0G10950, V3.Lp_chr6_0G10934, V3.Lp_chr6_0G10942
